AGORA2 Fusobacterium nucleatum CTI 2: Lysine metabolism
Organism: Fusobacterium nucleatum CTI 2
14 reactions and 4 genes.

reaction | equation | compartment | EC | gene rule | PMID
3-aminobutyryl-CoA ammonia-lyase | L-3-Aminobutyryl-CoA + H+ -> crotonoyl-CoA(4-) + Ammonium | cytosol | 4.3.1.14 | - | -
dihydrodipicolinate synthase | L-Aspartate 4-semialdehyde + Pyruvate -> 2,3-Dihydrodipicolinate + 2 H2O + H+ | cytosol | 4.3.3.7 | - | -
dihydrodipicolinate reductase (NADPH) | 2,3-Dihydrodipicolinate + H+ + NADPH -> NADP+ + 2,3,4,5-Tetrahydrodipicolinate | cytosol | 1.3.1.26 | - | -
2,3,4,5-Tetrahydrodipicolinate conversion to L-2-Amino-6-oxopimelate (spontaneous) | H2O + H+ + 2,3,4,5-Tetrahydrodipicolinate -> L-2-Amino-6-oxopimelate | cytosol | - | - | -
L-2-Amino-6-oxopimelate conversion to 2,3,4,5-Tetrahydrodipicolinate (spontaneous) | L-2-Amino-6-oxopimelate -> H2O + H+ + 2,3,4,5-Tetrahydrodipicolinate | cytosol | - | - | -
Lysine 2,3-aminomutase (EC 5.4.3.2) | L-lysine <-> (3S)-3,6-Diaminohexanoate | cytosol | 5.4.3.2 | HMPREF1539_RS10155 or HMPREF1539_RS07120 | -
(3S)-3,6-Diaminohexanoate 5,6-aminomutase | (3S)-3,6-Diaminohexanoate <-> (3S,5S)-3,5-Diaminocaproate | cytosol | 5.4.3.3 | HMPREF1539_RS10175 or HMPREF1539_RS10170 | -
L-3,5-diaminohexanoate dehydrogenase | (3S,5S)-3,5-Diaminocaproate + H2O + NAD+ <-> 3-keto-5-aminohexanoate + 2 H+ + NADH + Ammonium | cytosol | 1.4.1.11 | - | -
lysine decarboxylase | H+ + L-lysine -> 1,5-Diaminopentane + CO2 | cytosol | 4.1.1.18 | - | -
Cadaverine aminotranferase | 1,5-Diaminopentane + 2-Oxoglutarate -> L-glutamate + H2O + H+ + Piperideine | cytosol | - | - | -
5-aminopentanoate:2-oxoglutarate aminotransferase | 5-Aminopentanoate + 2-Oxoglutarate <-> L-glutamate + 5-Oxopentanoate | cytosol | 2.6.1.48 | - | -
glutarate-semialdehyde:NAD+ oxidoreductase | H2O + NAD+ + 5-Oxopentanoate <-> Glutarate + 2 H+ + NADH | cytosol | 1.2.1.20 | - | -
glutaryl-CoA synthetase | ATP + CoA + Glutarate -> ADP + glutaryl-CoA(5-) + phosphate | cytosol | 6.2.1.6 | - | -
Piperideine dehydrogenase | 2 H2O + NAD+ + Piperideine -> 5-Aminopentanoate + H+ + NADH | cytosol | 1.5.1 | - | -